A KEGG organism pathway
Organism: Streptococcus acidominimus (Prokaryotes > Bacteria > Bacilli > Streptococcus)
Derived from the reference map by orthology, which does not show that the pathway is active here.

Reactions
  Adenylyl-[sulfur-carrier protein] => Thiocarboxy-[sulfur-carrier protein]. [Enzyme]-S-sulfanylcysteine + Adenylyl-[sulfur-carrier protein] + Reduced acceptor <=> AMP + Thiocarboxy-[sulfur-carrier protein] + [Enzyme]-cysteine + Acceptor (R07461, EC 2.8.1.4). Catalysed by tRNA uracil 4-sulfurtransferase: thiI (SAME_01503).
  Thiamin monophosphate => Thiamine. Thiamin monophosphate + H2O <=> Thiamine + Orthophosphate (R02135, EC 3.1.3.100). Catalysed by ribosome biogenesis GTPase / thiamine phosphate phosphatase: rsgA (SAME_00242).
  Thiamin diphosphate => Thiamin monophosphate. Thiamin diphosphate + H2O <=> Thiamin monophosphate + Orthophosphate (R00615, EC 3.6.1.-). Catalysed by ribosome biogenesis GTPase / thiamine phosphate phosphatase: rsgA.
  Thiamin diphosphate => Thiamin triphosphate. Thiamin diphosphate + ADP <=> Thiamin triphosphate + AMP (R11319, EC 2.7.4.3). Catalysed by adenylate kinase: adk (SAME_02297).
  [Enzyme]-cysteine + L-Cysteine => [Enzyme]-S-sulfanylcysteine. [Enzyme]-cysteine + L-Cysteine <=> [Enzyme]-S-sulfanylcysteine + L-Alanine (R07460, EC 2.8.1.7). Catalysed by cysteine desulfurase: iscS_1 (SAME_01134), iscS_2 (SAME_01504).

Name of this pathway: Thiamine metabolism - Streptococcus acidominimus
KEGG pathway saco00730
Class: Metabolism > Metabolism of cofactors and vitamins
